Heme O biosynthesis in Marinobacter halophilus

Class: Porphyrin-containing compound metabolism. Proteins placed by automatic annotation (unreviewed entries).

Sub-pathway: heme O from protoheme
Step 1 of 1: heme o synthase (EC 2.5.1.141). Genes: cyoE (C7H08_00575, A0A2T1KK98)
  heme b + (2E,6E)-farnesyl diphosphate + H2O = Fe(II)-heme o + diphosphate [RHEA:28070]
